# Oxidative Phosphorylation (SMP0423811)

Organism: Eikenella corrodens ATCC 23834
Category: Metabolite Pathway / Metabolic
Propagated by homology from SMP0000936

## Summary
The process of oxidative phosphorylation involves multiple interactions of ubiquinone with succinic acid, resulting in a fumaric acid and ubiquinol. Ubiquinone interacts with succinic acid through a succinate:quinone oxidoreductase resulting in a fumaric acid an ubiquinol. This enzyme has various cofactors, ferroheme b, 2FE-2S, FAD, and 3Fe-4S iron-sulfur cluster. Then 2 ubiquinol interact with oxygen and 4 hydrogen ion through a cytochrome bd-I terminal oxidase resulting in a 4 hydrogen ion transferred into the periplasmic space, 2 water returned into the cytoplasm and 2 ubiquinone, which stay in the inner membrane. The ubiquinone interacts with succinic acid through a succinate:quinone oxidoreductase resulting in a fumaric acid an ubiquinol. Then 2 ubiquinol interacts with oxygen and 4 hydrogen ion through a cytochrome bd-II terminal oxidase resulting in a 4 hydrogen ion transferred into the periplasmic space, 2 water returned into the cytoplasm and 2 ubiquinone, which stay in the inner membrane. The ubiquinone interacts with succinic acid through a succinate:quinone oxidoreductase resulting in a fumaric acid an ubiquinol. The 2 ubiquinol interact with oxygen and 8 hydrogen ion through a cytochrome bo terminal oxidase resulting in a 8 hydrogen ion transferred into the periplasmic space, 2 water returned into the cytoplasm and 2 ubiquinone, which stays in the inner membrane. The ubiquinone then interacts with 5 hydrogen ion through a NADH dependent ubiquinone oxidoreductase I resulting in NAD, hydrogen ion released into the periplasmic space and an ubiquinol. The ubiquinol is then processed reacting with oxygen, and 4 hydrogen through a ion cytochrome bd-I terminal oxidase resulting in 4 hydrogen ions released into the periplasmic space, 2 water molecules into the cytoplasm and 2 ubiquinones. The ubiquinone then interacts with 5 hydrogen ion through a NADH dependent ubiquinone oxidoreductase I resulting in NAD, hydrogen ion released into the periplasmic space and an ubiquinol. The 2 ubiquinol interact with oxygen and 8 hydrogen ion through a cytochrome bo terminal oxidase resulting in a 8 hydrogen ion transferred into the periplasmic space, 2 water returned into the cytoplasm and 2 ubiquinone, which stays in the inner membrane.

## Proteins
Succinate dehydrogenase iron-sulfur subunit; Succinate dehydrogenase cytochrome b556 subunit; Succinate dehydrogenase hydrophobic membrane anchor subunit; L-aspartate oxidase; Reductase; NADH-quinone oxidoreductase subunit A; NADH-quinone oxidoreductase subunit H; NADH-quinone oxidoreductase subunit J; NADH-quinone oxidoreductase subunit K; NADH-quinone oxidoreductase subunit N; NADH dehydrogenase; NADH-quinone oxidoreductase subunit F; NADH-quinone oxidoreductase subunit B; Oxidoreductase; NADH-quinone oxidoreductase subunit I; Histidine--tRNA ligase; Transporter

## Genes in the diagram
EIKCOROL_00857, sdhC, sdhD, nadB, EIKCOROL_00200, EIKCOROL_02400, EIKCOROL_00933, ccoN, EIKCOROL_01664, nuoA, nuoH, EIKCOROL_00981, nuoK, EIKCOROL_00979, EIKCOROL_00975, nuoN, EIKCOROL_00989, nuoF, nuoB, nuoG, nuoD, nuoI, hisS, EIKCOROL_02438

## Compounds and other labels in the diagram
2Fe-2S; 3Fe-4S iron-sulfur cluster; 4Fe-4S; Cobalt; Copper; FAD; ferroheme b; Fumaric acid; Heme D; Heme O; NAD; NADH; Nitric oxide; Protein; Succinic acid; Ubiquinol-1; Ubiquinone-1